Organism: Candidatus Phycosocius bacilliformis. Proteins placed by automatic annotation (unreviewed entries).

Sub-pathway: L-glutamate from L-proline
Step 2 of 2: L-glutamate gamma-semialdehyde dehydrogenase (EC 1.2.1.88); proline dehydrogenase (EC 1.5.5.2). Genes: putA (PbB2_01678, A0A2P2EAA3)
  L-glutamate 5-semialdehyde + NAD(+) + H2O = L-glutamate + NADH + 2 H(+) [RHEA:30235]
  L-proline + a quinone = (S)-1-pyrroline-5-carboxylate + a quinol + H(+) [RHEA:23784]

Pathway: L-proline degradation into L-glutamate (amino-acid degradation) in Candidatus Phycosocius bacilliformis.
